Nitrate reduction (assimilation) in Massilia timonae CCUG 45783

Class: Nitrogen metabolism. Proteins placed by automatic annotation (unreviewed entries).

Other members. Genes: HMPREF9710_03431 (K9DE93)
